Flavobacterium_frigidarium_S25_bc21_testmultiplegenomes (TheMEMOLab/SalmonMicrobialGenomeAtlas_SMGA), a genome-scale metabolic model of Flavobacterium frigidarium: subsystems with one or two reactions

Benzoate degradation
1. 3-oxoadipate CoA-transferase (3OADPCOAT), EC 2.8.3.6
   3-Oxoadipate + Succinyl-CoA → 3-Oxoadipyl-CoA + Succinate  (cytosol)
   Genes: Flavobacterium_frigidarium_S25_bc21__testmultiplegenomes.RAST.CDS.1606 or Flavobacterium_frigidarium_S25_bc21__testmultiplegenomes.RAST.CDS.1605

Aminobenzoate degradation
1. 4-Nitrophenyl phosphate phosphohydrolase (4NTPPH2)
   4-nitrophenyl phosphate(2-) + H2O → H+ + phosphate + 4-Hydroxynitrobenzene, p-Nitrophenol  (cytosol)
   Genes: Flavobacterium_frigidarium_S25_bc21__testmultiplegenomes.RAST.CDS.2516
2. Acylamide aminohydrolase (BZAMAH)
   Benzamide + H2O → benzoate + Ammonium  (cytosol)
   Genes: Flavobacterium_frigidarium_S25_bc21__testmultiplegenomes.RAST.CDS.360

Caprolactam degradation
1. epsilon-Caprolactone lactonohydrolase (EPSLNCLLH)
   H2O + hexano-6-lactone ⇌ 6-Hydroxyhexanoate + H+  (cytosol)
   Genes: Flavobacterium_frigidarium_S25_bc21__testmultiplegenomes.RAST.CDS.349

Nucleotide sugar metabolism
1. Glucose-1-Phosphate Thymidylyltransferase (G1PTT), EC 2.7.7.24
   dTTP + D-Glucose 1-phosphate + H+ → dTDP-glucose(2-) + Diphosphate  (cytosol)
   Genes: Flavobacterium_frigidarium_S25_bc21__testmultiplegenomes.RAST.CDS.234 or Flavobacterium_frigidarium_S25_bc21__testmultiplegenomes.RAST.CDS.1732 or Flavobacterium_frigidarium_S25_bc21__testmultiplegenomes.RAST.CDS.1068
2. DTDPglucose 4, 6-Dehydratase (TDPGDH), EC 4.2.1.46
   dTDP-glucose(2-) → dTDP-4-dehydro-6-deoxy-alpha-D-glucose(2-) + H2O  (cytosol)
   Genes: Flavobacterium_frigidarium_S25_bc21__testmultiplegenomes.RAST.CDS.1069

Miscellaneous
1. Carboxylic Acid Dissociation (H2CO3D)
   CO2 + H2O ⇌ H+ + Bicarbonate  (cytosol)
   Genes: Flavobacterium_frigidarium_S25_bc21__testmultiplegenomes.RAST.CDS.699 or Flavobacterium_frigidarium_S25_bc21__testmultiplegenomes.RAST.CDS.2586

Inorganic ion metabolism
1. Hg:NADP+ oxidoreductase (HGOR)
   Mercury + NADP+ ⇌ H+ + Hg2+ + NADPH  (cytosol)
   Genes: Flavobacterium_frigidarium_S25_bc21__testmultiplegenomes.RAST.CDS.630

Geraniol degradation
1. 3-hydroxy-3-(4-methylpent-3-en-1-yl)glutaryl-CoA acetate-lyase (HMPGCOAAL)
   3-Hydroxy-3-(4-methylpent-3-en-1-yl)glutaryl-CoA ⇌ 7-Methyl-3-oxo-6-octenoyl-CoA + Acetate  (cytosol)
   Genes: Flavobacterium_frigidarium_S25_bc21__testmultiplegenomes.RAST.CDS.2564

Biosynthesis of siderophore group nonribosomal peptides
1. isochorismatase (ICHORT), EC 3.3.2.1
   H2O + Isochorismate → 2,3-Dihydro-2,3-dihydroxybenzoate + Pyruvate  (cytosol)
   Genes: Flavobacterium_frigidarium_S25_bc21__testmultiplegenomes.RAST.CDS.3129

Oxidative phosphorylation
1. Inorganic Diphosphatase (PPA), EC 3.6.1.1
   H2O + Diphosphate → H+ + 2 phosphate  (cytosol)
   Genes: Flavobacterium_frigidarium_S25_bc21__testmultiplegenomes.RAST.CDS.1245

Selenoamino acid metabolism
1. Selenomethionine Adenosyltransferase (SELMETAT), EC 2.5.1.6
   ATP + H2O + selenomethionine → phosphate + Diphosphate + Se-Adenosylselenomethionine  (cytosol)
   Genes: Flavobacterium_frigidarium_S25_bc21__testmultiplegenomes.RAST.CDS.1243

CoA catabolism
1. ATP:Pantothenate 4-Phosphotransferase (r0679), EC 2.7.1.33
   N-[(R)-pantothenoyl]-L-cysteinate + ATP ⇌ N-((R)-4-Phosphopantothenoyl)-L-cysteine + ADP + H+  (cytosol)
   Genes: Flavobacterium_frigidarium_S25_bc21__testmultiplegenomes.RAST.CDS.1292